MapMan bin: Cell cycle organisation > mitosis and meiosis > meiotic recombination > meiotic crossover > class I interference-sensitive crossover pathway > MSH4-MSH5 Holliday junction stabilizing heterodimer > component MSH4
Species: Durio zibethinus
Database: MapMan bin assignment (PLAZA 5.0)
Identifier: 13.3.5.5.1.2.1
Parent bin: Cell cycle organisation > mitosis and meiosis > meiotic recombination > meiotic crossover > class I interference-sensitive crossover pathway > MSH4-MSH5 Holliday junction stabilizing heterodimer

Genes assigned to this bin (1):
- Duzib068G0290
